Molybdopterin biosynthesis in Microlunatus kandeliicorticis

Class: Cofactor biosynthesis. Proteins placed by automatic annotation (unreviewed entries).

Member: molybdopterin molybdotransferase (EC 2.10.1.1). Genes: FHX74_002251 (A0A7W3ISU6), FHX74_000494 (A0A7W3P4K5)
  adenylyl-molybdopterin + molybdate = Mo-molybdopterin + AMP + H(+) [RHEA:35047]
Member: GTP 3',8-cyclase (EC 4.1.99.22). Genes: moaA (FHX74_001844, A0A7W3IS51)
  GTP + AH2 + S-adenosyl-L-methionine = (8S)-3',8-cyclo-7,8-dihydroguanosine 5'-triphosphate + 5'-deoxyadenosine + L-methionine + A + H(+) [RHEA:49576]
Member: cyclic pyranopterin monophosphate synthase (EC 4.6.1.17). Genes: moaC (FHX74_002250, A0A7W3ISW8)
  (8S)-3',8-cyclo-7,8-dihydroguanosine 5'-triphosphate = cyclic pyranopterin phosphate + diphosphate [RHEA:49580]
Other members. Genes: FHX74_002249 (A0A7W3ISX7)
